# Nicotinate and nicotinamide metabolism - Macrobrachium nipponense (oriental river prawn)
KEGG pathway mnz00760
Organism: Macrobrachium nipponense (oriental river prawn) (Eukaryotes > Animals > other Arthropods > Crustaceans)
Projected from a reference pathway through KEGG orthologs, so not all of it need apply to this organism.
Class: Metabolism > Metabolism of cofactors and vitamins

## Reactions
* L-Aspartate => Iminoaspartate. L-Aspartate + NAD+ <=> Iminoaspartate + NADH + H+ (R07410, EC 1.4.1.21). Catalysed by aspartate dehydrogenase: 135205482.
* L-Aspartate => Iminoaspartate. L-Aspartate + NADP+ <=> Iminoaspartate + NADPH + H+ (R07407, EC 1.4.1.21). Catalysed by aspartate dehydrogenase: 135205482.
* Deamino-NAD+ => NAD+. ATP + Deamino-NAD+ + L-Glutamine + H2O <=> AMP + Diphosphate + NAD+ + L-Glutamate (R00257, EC 6.3.5.1). Catalysed by NAD+ synthase (glutamine-hydrolysing): 135204057, Nadsyn (135224397).
* Nicotinate D-ribonucleotide <=> Nicotinate. Nicotinate D-ribonucleotide + Diphosphate + ADP + Orthophosphate <=> Nicotinate + 5-Phospho-alpha-D-ribose 1-diphosphate + ATP + H2O + H+ (R01724, EC 6.3.4.21). Catalysed by nicotinate phosphoribosyltransferase: 135213606, 135213607.
* Nicotinate D-ribonucleotide => Nicotinate D-ribonucleoside. Nicotinate D-ribonucleotide + H2O <=> Nicotinate D-ribonucleoside + Orthophosphate (R03346, EC 3.1.3.5). Catalysed by 5'-nucleotidase: Nt5b (135195526), 135224302; 5'-nucleotidase: 135224314.
* Nicotinate D-ribonucleoside <=> Nicotinate. Nicotinate D-ribonucleoside + Orthophosphate <=> Nicotinate + alpha-D-Ribose 1-phosphate + H+ (R02295, EC 2.4.2.1). Catalysed by purine-nucleoside phosphorylase: 135218313.
* Nicotinate D-ribonucleoside => Nicotinate D-ribonucleotide. Nicotinate D-ribonucleotide + ADP <=> Nicotinate D-ribonucleoside + ATP (R03347, EC 2.7.1.173). Catalysed by nicotinamide/nicotinate riboside kinase: 135212095, 135212935.
* Deamino-NAD+ => Nicotinate D-ribonucleotide. Deamino-NAD+ + H2O <=> AMP + Nicotinate D-ribonucleotide (R03004, EC 3.6.1.22, 3.6.1.9). Catalysed by ectonucleotide pyrophosphatase/phosphodiesterase family member 1/3: 135218513, 135221461, 135221659, 135221660, 135198381; NAD+ diphosphatase: 135219093.
* Nicotinamide => 1-Methylnicotinamide. S-Adenosyl-L-methionine + Nicotinamide + H+ <=> S-Adenosyl-L-homocysteine + 1-Methylnicotinamide (R01269, EC 2.1.1.1). Catalysed by nicotinamide N-methyltransferase: 135225015.
* NAD+ => Nicotinamide D-ribonucleotide. NAD+ + H2O <=> AMP + Nicotinamide D-ribonucleotide (R00103, EC 3.6.1.22, 3.6.1.9). Catalysed by ectonucleotide pyrophosphatase/phosphodiesterase family member 1/3: 135218513, 135221461, 135221659, 135221660, 135198381; NAD+ diphosphatase: 135219093.
* NAD+ => NADP+. ATP + NAD+ <=> ADP + NADP+ (R00104, EC 2.7.1.23). Catalysed by NAD+ kinase: Nadk2 (135219355), 135196417.
* NAD+ => Nicotinamide. NAD+ + Histone N6-acetyl-L-lysine + H2O <=> Nicotinamide + Histone-L-lysine + O-Acetyl-ADP-ribose + H+ (R10633, EC 2.3.1.286). Catalysed by NAD-dependent protein deacetylase sirtuin 1: Sirt1 (135205672); NAD-dependent protein deacetylase sirtuin 2: 135194884; NAD-dependent protein deacetylase sirtuin 3: 135225842; NAD-dependent protein deacetylase/lipoamidase sirtuin 4: 135209575, 135209578; NAD-dependent protein deacetylase sirtuin 5: 135219104; NAD-dependent protein deacetylase sirtuin 6: Sirt6 (135203785).
* NAD+ => Nicotinamide. NAD+ + Protein N6-acetyl-L-lysine + H2O <=> Nicotinamide + Protein lysine + O-Acetyl-ADP-ribose + H+ (R10634, EC 2.3.1.286). Catalysed by NAD-dependent protein deacetylase sirtuin 1: Sirt1; NAD-dependent protein deacetylase sirtuin 2: 135194884; NAD-dependent protein deacetylase sirtuin 3: 135225842; NAD-dependent protein deacetylase/lipoamidase sirtuin 4: 135209575, 135209578; NAD-dependent protein deacetylase sirtuin 5: 135219104; NAD-dependent protein deacetylase sirtuin 6: Sirt6.
* NAD+ <=> NADP+. NADPH + NAD+ + H+ <=> NADP+ + NADH + H+ (R13176, EC 7.1.1.1). Catalysed by proton-translocating NAD(P)+ transhydrogenase: 135211784.
* Nicotinamide D-ribonucleotide <=> Nicotinamide. Nicotinamide D-ribonucleotide + Diphosphate <=> Nicotinamide + 5-Phospho-alpha-D-ribose 1-diphosphate (R01271, EC 2.4.2.12). Catalysed by nicotinamide phosphoribosyltransferase: 135204962, 135208018, 135209624.
* Nicotinamide D-ribonucleotide => Nicotinamide-beta-riboside. Nicotinamide D-ribonucleotide + H2O <=> Nicotinamide-beta-riboside + Orthophosphate (R02323, EC 3.1.3.5). Catalysed by 5'-nucleotidase: Nt5b, 135224302; 5'-nucleotidase: 135224314.
* Nicotinamide-beta-riboside <=> Nicotinamide. Nicotinamide-beta-riboside + Orthophosphate <=> Nicotinamide + alpha-D-Ribose 1-phosphate (R02294, EC 2.4.2.1). Catalysed by purine-nucleoside phosphorylase: 135218313.
* Nicotinamide-beta-riboside => Nicotinamide D-ribonucleotide. ATP + Nicotinamide-beta-riboside <=> ADP + Nicotinamide D-ribonucleotide (R02324, EC 2.7.1.22). Catalysed by nicotinamide/nicotinate riboside kinase: 135212095, 135212935.
